Pyridoxal 5'-phosphate biosynthesis in candidate division MSBL1 archaeon SCGC-AAA261F17

Class: Cofactor biosynthesis. Proteins placed by automatic annotation (unreviewed entries).

Member: pyridoxal 5'-phosphate synthase (glutamine hydrolyzing) (EC 4.3.3.6). Genes: pdxS (AKJ44_00090, A0A133V7U1)
  aldehydo-D-ribose 5-phosphate + D-glyceraldehyde 3-phosphate + L-glutamine = pyridoxal 5'-phosphate + L-glutamate + phosphate + 3 H2O + H(+) [RHEA:31507]
Member: pyridoxal 5'-phosphate synthase (glutamine hydrolyzing) (EC 4.3.3.6); glutaminase (EC 3.5.1.2). Genes: pdxT (AKJ44_00100, A0A133V7Z7)
  aldehydo-D-ribose 5-phosphate + D-glyceraldehyde 3-phosphate + L-glutamine = pyridoxal 5'-phosphate + L-glutamate + phosphate + 3 H2O + H(+) [RHEA:31507]
  L-glutamine + H2O = L-glutamate + NH4(+) [RHEA:15889]
